# Amino acid metabolism > degradation > gamma-aminobutyrate (GABA)

Organism: Secale cereale
Source: MapMan bin assignment (PLAZA 5.0)

Amino acid metabolism > degradation > gamma-aminobutyrate (GABA) > gamma-aminobutyric acid pyruvate transaminase (1):
- GWHGASIY039835

Amino acid metabolism > degradation > gamma-aminobutyrate (GABA) > succinate formation (1):
- GWHGASIY031484

Amino acid metabolism > degradation > gamma-aminobutyrate (GABA) > gamma-hydroxybutyrate formation (2):
GWHGASIY014980 GWHGASIY031396

Identifier: 4.2.2
Parent bin: Amino acid metabolism > degradation
Child terms with annotated genes: Amino acid metabolism > degradation > gamma-aminobutyrate (GABA) > gamma-aminobutyric acid pyruvate transaminase (1); Amino acid metabolism > degradation > gamma-aminobutyrate (GABA) > succinate formation (1); Amino acid metabolism > degradation > gamma-aminobutyrate (GABA) > gamma-hydroxybutyrate formation (2)
